A KEGG organism pathway
Organism: Jeongeupia sp. HS-3 (Prokaryotes > Bacteria > Betaproteobacteria > Jeongeupia)
The steps and any description are KEGG's general ones. This genome's genes are matched to them by orthology.

Reaction sequence 1 (genes listed for only part of it)
1) UDP-N-acetyl-alpha-D-glucosamine => UDP-3-O-(3-hydroxytetradecanoyl)-N-acetylglucosamine. (3R)-3-Hydroxytetradecanoyl-[acyl-carrier protein] + UDP-N-acetyl-alpha-D-glucosamine <=> Acyl-carrier protein + UDP-3-O-(3-hydroxytetradecanoyl)-N-acetylglucosamine (R04567, EC 2.3.1.129). Catalysed by UDP-N-acetylglucosamine acyltransferase: lpxA (JHS3_09230).
2) UDP-3-O-(3-hydroxytetradecanoyl)-N-acetylglucosamine => UDP-3-O-(3-hydroxytetradecanoyl)-D-glucosamine. UDP-3-O-(3-hydroxytetradecanoyl)-N-acetylglucosamine + H2O <=> UDP-3-O-(3-hydroxytetradecanoyl)-D-glucosamine + Acetate (R04587, EC 3.5.1.108). Catalysed by UDP-3-O-[3-hydroxymyristoyl] N-acetylglucosamine deacetylase: lpxC (JHS3_26260).
3) UDP-3-O-(3-hydroxytetradecanoyl)-D-glucosamine => UDP-2,3-bis(3-hydroxytetradecanoyl)glucosamine. UDP-3-O-(3-hydroxytetradecanoyl)-D-glucosamine + (3R)-3-Hydroxytetradecanoyl-[acyl-carrier protein] <=> UDP-2,3-bis(3-hydroxytetradecanoyl)glucosamine + Acyl-carrier protein (R04550, EC 2.3.1.191). Catalysed by UDP-3-O-[3-hydroxymyristoyl] glucosamine N-acyltransferase: lpxD (JHS3_09210).
4) UDP-2,3-bis(3-hydroxytetradecanoyl)glucosamine => Lipid X. UDP-2,3-bis(3-hydroxytetradecanoyl)glucosamine + H2O <=> UMP + Lipid X (R04549, EC 3.6.1.54). Catalysed by UDP-2,3-diacylglucosamine hydrolase: lpxH (JHS3_18990).
5) UDP-2,3-bis(3-hydroxytetradecanoyl)glucosamine + Lipid X => Lipid A disaccharide. UDP-2,3-bis(3-hydroxytetradecanoyl)glucosamine + Lipid X <=> UDP + Lipid A disaccharide (R04606, EC 2.4.1.182). Catalysed by lipid-A-disaccharide synthase: lpxB (JHS3_09240).
6) Lipid A disaccharide => 2,3,2'3'-Tetrakis(3-hydroxytetradecanoyl)-D-glucosaminyl-1,6-beta-D-glucosamine 1,4'-bisphosphate. ATP + Lipid A disaccharide <=> ADP + 2,3,2'3'-Tetrakis(3-hydroxytetradecanoyl)-D-glucosaminyl-1,6-beta-D-glucosamine 1,4'-bisphosphate (R04657, EC 2.7.1.130). Catalysed by tetraacyldisaccharide 4'-kinase: lpxK (JHS3_00630).
7) 2,3,2'3'-Tetrakis(3-hydroxytetradecanoyl)-D-glucosaminyl-1,6-beta-D-glucosamine 1,4'-bisphosphate => 3-Deoxy-D-manno-octulosonyl-lipid IV(A). 2,3,2'3'-Tetrakis(3-hydroxytetradecanoyl)-D-glucosaminyl-1,6-beta-D-glucosamine 1,4'-bisphosphate + CMP-3-deoxy-D-manno-octulosonate <=> 3-Deoxy-D-manno-octulosonyl-lipid IV(A) + CMP (R04658, EC 2.4.99.12). Catalysed by 3-deoxy-D-manno-octulosonic-acid transferase: waaA (JHS3_23800).
8) 3-Deoxy-D-manno-octulosonyl-lipid IV(A) => KDO2-lipid IVA. 3-Deoxy-D-manno-octulosonyl-lipid IV(A) + CMP-3-deoxy-D-manno-octulosonate <=> KDO2-lipid IVA + CMP (R05074, EC 2.4.99.13). Catalysed by 3-deoxy-D-manno-octulosonic-acid transferase: waaA.
9) KDO2-lipid IVA => Lauroyl-KDO2-lipid IV(A). Dodecanoyl-[acyl-carrier protein] + KDO2-lipid IVA <=> Lauroyl-KDO2-lipid IV(A) + Acyl-carrier protein (R05146, EC 2.3.1.241). Catalysed by Kdo2-lipid IVA lauroyltransferase/acyltransferase: JHS3_19670, JHS3_23070, JHS3_23080.
10) Lauroyl-KDO2-lipid IV(A) => KDO2-lipid A. Reaction R05075. No gene is listed for this step.

Further reactions
- Octadecanoyl-[acyl-carrier protein] + H. pylori KDO2-lipid IVA <=> Stearoyl-KDO2-lipid IVA + Acyl-carrier protein (R12193, EC 2.3.1.-). Catalysed by Kdo2-lipid IVA lauroyltransferase/acyltransferase: JHS3_19670, JHS3_23070, JHS3_23080.
- 3-Deoxy-D-manno-octulosonyl-lipid IV(A) + CMP-3-deoxy-D-manno-octulosonate <=> Di[3-deoxy-D-manno-octulosonyl]-lipid IV(A) + CMP (R06285, EC 2.4.99.13). Catalysed by 3-deoxy-D-manno-octulosonic-acid transferase: waaA.

Other genes on the map
- JHS3_23810: lipopolysaccharide heptosyltransferase I [K02841; EC 2.4.99.23]
- rfaF (JHS3_17110): lipopolysaccharide heptosyltransferase II [K02843; EC 2.4.99.24]
- JHS3_26340: putative lipopolysaccharide heptosyltransferase III [K02849; EC 2.4.99.25]
- JHS3_26350: glycosyl transferase family 1 [K02844; EC 2.4.1.-]

This pathway is Lipopolysaccharide biosynthesis - Jeongeupia sp. HS-3.
KEGG pathway jes00540
Class: Metabolism > Glycan biosynthesis and metabolism

Lipopolysaccharide (LPS) is the major component of the outer membrane of Gram-negative bacteria consisting of three domains: a hydrophobic anchor called lipid A, a non-repeating core oligosaccharide (OS) and a repetitive glycan polymer called O-antigen or O-polysaccharide (O-PS). The enzymes for the biosynthesis of lipid A are well conserved among Gram-negative bacterial species. The core OS connecting lipid A with O-antigen is divided into inner and outer parts. Five core types, K-12 and R1-R4, are identified in Escherichia coli, with the common inner part composed of Kdo (ketodeoxyoctulosonic acid) and Hep (heptose) residues and the outer part made of various sugar residues. O-antigen is the most variable part used for serotyping of pathogenic Escherichia coli, where about 170 types are known. All three domains are involved in toxicity, pathogenicity, antimicrobial resistance and other activities.
